L-leucine degradation in Pavo cristatus

Class: Amino-acid degradation. Proteins placed by automatic annotation (unreviewed entries).

Sub-pathway: (S)-3-hydroxy-3-methylglutaryl-CoA from 3-isovaleryl-CoA
Step 1 of 3: isovaleryl-CoA dehydrogenase (EC 1.3.8.4); short-chain acyl-CoA dehydrogenase (EC 1.3.8.1). Genes: ENSPSTG00000008298.1 (A0A8C9FAC5)
  3-methylbutanoyl-CoA + oxidized [electron-transfer flavoprotein] + H(+) = 3-methylbut-2-enoyl-CoA + reduced [electron-transfer flavoprotein] [RHEA:12276]
  butanoyl-CoA + oxidized [electron-transfer flavoprotein] + H(+) = (2E)-butenoyl-CoA + reduced [electron-transfer flavoprotein] [RHEA:24004]
  hexanoyl-CoA + oxidized [electron-transfer flavoprotein] + H(+) = (2E)-hexenoyl-CoA + reduced [electron-transfer flavoprotein] [RHEA:43464]
  pentanoyl-CoA + oxidized [electron-transfer flavoprotein] + H(+) = (2E)-pentenoyl-CoA + reduced [electron-transfer flavoprotein] [RHEA:43456]
Step 2 of 3: methylcrotonoyl-CoA carboxylase (EC 6.4.1.4). Genes: ENSPSTG00000001985.1 (A0A8C9EN09), ENSPSTG00000016604.1 (A0A8C9FYK7), ENSPSTG00000017913.1 (A0A8C9G6V7)
  3-methylbut-2-enoyl-CoA + hydrogencarbonate + ATP = 3-methyl-(2E)-glutaconyl-CoA + ADP + phosphate + H(+) [RHEA:13589]
